Organism: Falsigemmobacter faecalis. Proteins placed by automatic annotation (unreviewed entries).

Sub-pathway: protoheme from protoporphyrin-IX
Step 1 of 1: protoporphyrin ferrochelatase (EC 4.98.1.1); coproporphyrin ferrochelatase (EC 4.99.1.9). Genes: hemH (EG244_14725, A0A3P3DDX4)
  heme b + 2 H(+) = protoporphyrin IX + Fe(2+) [RHEA:22584]
  Fe-coproporphyrin III + 2 H(+) = coproporphyrin III + Fe(2+) [RHEA:49572]

Pathway: protoheme biosynthesis (porphyrin-containing compound metabolism) in Falsigemmobacter faecalis.
